# Cytoskeleton organisation > microtubular network > microtubule Tubulin heterodimer formation > CCT-interacting tubulin folding cofactor (PLP3)

Organism: Glycine max
Source: MapMan bin assignment (MapMan store resource 533)

Genes assigned to this bin (2):
- LOC100305749 (uncharacterized LOC100305749)
- LOC100781586 (thioredoxin domain-containing protein PLP3A)

Identifier: 20.1.2.3
Parent bin: Cytoskeleton organisation > microtubular network > microtubule Tubulin heterodimer formation
